L-proline degradation into L-glutamate in Plasticicumulans lactativorans

Class: Amino-acid degradation. Proteins placed by automatic annotation (unreviewed entries).

Sub-pathway: L-glutamate from L-proline
Step 2 of 2: L-glutamate gamma-semialdehyde dehydrogenase (EC 1.2.1.88); proline dehydrogenase (EC 1.5.5.2). Genes: EV699_10382 (A0A4V2SDD6)
  L-glutamate 5-semialdehyde + NAD(+) + H2O = L-glutamate + NADH + 2 H(+) [RHEA:30235]
  L-proline + a quinone = (S)-1-pyrroline-5-carboxylate + a quinol + H(+) [RHEA:23784]
